Naphthalene degradation - Rhodanobacter thiooxydans
KEGG pathway rth00626
Organism: Rhodanobacter thiooxydans (Prokaryotes > Bacteria > other Gammaproteobacteria > Rhodanobacter)
Genes are placed on KEGG's reference pathway by orthology. The organism may not use every step.
Class: Metabolism > Xenobiotics biodegradation and metabolism

Reactions
1-Hydroxymethylnaphthalene => 1-Naphthaldehyde. 1-Hydroxymethylnaphthalene + NAD+ <=> 1-Naphthaldehyde + NADH + H+ (R06917, EC 1.1.1.1). Catalysed by S-(hydroxymethyl)glutathione dehydrogenase / alcohol dehydrogenase: LRK53_02700.
(2-Naphthyl)methanol => 2-Naphthaldehyde. (2-Naphthyl)methanol + NAD+ <=> 2-Naphthaldehyde + NADH + H+ (R06927, EC 1.1.1.1). Catalysed by S-(hydroxymethyl)glutathione dehydrogenase / alcohol dehydrogenase: LRK53_02700.
